Organism: Beta vulgaris subsp. vulgaris
Source: SugarbeetCyc enzyme list, placed on PMN pathways by enzyme name (computationally predicted pathway/genome database)

Reactions in order:
1. H+ + pyruvate + D-glyceraldehyde 3-phosphate => 1-deoxy-D-xylulose 5-phosphate + CO2 (EC 2.2.1.7)
   enzyme: 1-deoxy-D-xylulose-5-phosphate synthase, encoded by BV_001500_UKHQ, BV2_043260_RCTR
2. 1-deoxy-D-xylulose 5-phosphate + NADPH + H+ => 2-C-methyl-D-erythritol 4-phosphate + NADP+ (EC 1.1.1.267)
   enzyme: 1-deoxy-D-xylulose 5-phosphate reductoisomerase, encoded by BV5_117060_PCWK, BV6_133960_TQRU
3. H+ + 2-C-methyl-D-erythritol 4-phosphate + CTP => 4-(cytidine 5'-diphospho)-2-C-methyl-D-erythritol + diphosphate (EC 2.7.7.60)
   no enzyme is linked to this step in the database
4. 4-(cytidine 5'-diphospho)-2-C-methyl-D-erythritol + ATP => H+ + 2-phospho-4-(cytidine 5'-diphospho)-2-C-methyl-D-erythritol + ADP (EC 2.7.1.148)
   enzyme: 4-(cytidine 5'-diphospho)-2-C-methyl-D-erythritol kinase, encoded by BV6_146710_TKDD
5. 2-phospho-4-(cytidine 5'-diphospho)-2-C-methyl-D-erythritol => 2-C-methyl-D-erythritol-2,4-cyclodiphosphate + CMP (EC 4.6.1.12)
   enzyme: 2-C-methyl-D-erythritol 2,4-cyclodiphosphate synthase, encoded by BV5_099910_WARG
6. 2-C-methyl-D-erythritol-2,4-cyclodiphosphate + 2 reduced ferredoxin [iron-sulfur] cluster + H+ => (E)-4-hydroxy-3-methylbut-2-en-1-yl diphosphate + 2 oxidized ferredoxin [iron-sulfur] cluster + H2O (EC 1.17.7.1)
   enzyme: 4-hydroxy-3-methylbut-2-en-1-yl diphosphate synthase, encoded by BV9_208020_MSIX
7. (E)-4-hydroxy-3-methylbut-2-en-1-yl diphosphate + 2 reduced ferredoxin [iron-sulfur] cluster + 2 H+ => 3-methylbut-3-en-1-yl diphosphate + 2 oxidized ferredoxin [iron-sulfur] cluster + H2O (EC 1.17.7.4)
   enzyme: isopentenyl-diphosphate:NAD(P)+ oxidoreductase, encoded by BV9_217920_KZTS
8. 3-methylbut-3-en-1-yl diphosphate <=> prenyl diphosphate (EC 5.3.3.2)
   enzyme: isopentenyl-diphosphate Delta-isomerase, encoded by BV8_189340_KEYU, BV4_075310_EEDO
9. (E)-4-hydroxy-3-methylbut-2-en-1-yl diphosphate + 2 reduced ferredoxin [iron-sulfur] cluster + 2 H+ => prenyl diphosphate + 2 oxidized ferredoxin [iron-sulfur] cluster + H2O (EC 1.17.7.4)
   enzyme: dimethylallyl-diphosphate:NAD(P)+ oxidoreductase, encoded by BV9_217920_KZTS
   follows step 6

Genes (10): BV_001500_UKHQ, BV2_043260_RCTR, BV5_117060_PCWK, BV6_133960_TQRU, BV6_146710_TKDD, BV5_099910_WARG, BV9_208020_MSIX, BV9_217920_KZTS, BV8_189340_KEYU, BV4_075310_EEDO

The pathway described above is: methylerythritol phosphate pathway II

Identifier: PWY-7560
Synonyms: nonmevalonate isopentenyl diphosphate biosynthesis; methylerythritol phosphate degradation; MEP degradation; deoxyxylulose phosphate pathway; DOXP pathway; Rohmer pathway; isopentenyl diphosphate biosynthesis -- mevalonate-independent; nonmevalonate isoprenoid pathway; MEP pathway
Pathway class: Methylerythritol Phosphate Pathways
Linked pathways: pyruvate -> Glycolysis; D-glyceraldehyde 3-phosphate -> Glycolysis; 3-methylbut-3-en-1-yl diphosphate -> geranyl diphosphate biosynthesis -> Polyprenyl Biosynthesis
Evidence in the reference record: computational

Summary (from the reference record of this pathway):
General Background The biosynthesis of isopentenyl diphosphate (IPP) can occur via two distinct routes: the mevalonate pathway I (MVA pathway) and the methylerythritol phosphate pathway I (MEP pathway, this pathway) [PMID 11078528]. In the former, IPP is synthesized from the condensation of three acetyl-CoA molecules; in the MEP pathway IPP is synthesized via the condensation of pyruvate and D-glyceraldehyde 3-phosphate. For many years, the MVA pathway was considered to be the sole source of IPP in all living organisms. However, several inconsistencies led to the discovery of the MEP pathway in bacteria and plants. In plants the MVA pathway is located in the cytosol whilst the MEP pathway is found in plastids. The MEP pathway is present in most eubacteria, unicellular green algae, the chloroplasts of phototrophic organisms and some unicellular eukaryotes related to photosynthetic phyla, such as the Plasmodium parasites [PMID 15473867]. About This Pathway Isopentenyl diphosphate (IPP) and its isomer dimethylallyl diphosphate (DMAPP) are the fundamental units in isoprenoid biosynthesis. Both are produced from D-glyceraldehyde 3-phosphate and pyruvate via this pathway. D-glyceraldehyde-3-phosphate and pyruvate are initially combined to yield 1-deoxy-D-xylulose 5-phosphate (DOXP). DOXP is then rearranged and reduced to generate the pathway's namesake compound, 2-C-methyl-D-erythritol 4-phosphate (MEP). Interestingly, two rather different enzymes, that share no sequence homology, are able to catalyze this reaction - the DXR enzymes, and the DRL (DXR-like) enzymes [PMID 20660776]. In the third reaction MEP is converted into 4-(cytidine 5'-diphospho)-2-C-methyl-D-erythritol, which is subsequently phosphorylated at the 2 position hydroxy group, yielding 2-phospho-4-(cytidine 5'-diphospho)-2-C-methyl-D-erythritol. This product is then converted into 2-C-methyl-D-erythritol-2,4-cyclodiphosphate. Subsequently, it is reduced to generate 1-hydroxy-2-methyl-2-(E)-butenyl 4-diphosphate [PMID 12198182]. This diphosphate compound is converted by a single enzyme into a 5-6:1 ratio of IPP and DMAPP in the final step. In Escherichia coli this ratio is subsequently adjusted to 3:7 by isopentenyl diphosphate isomerase. IPP and DMAPP serve as the basic building blocks of polyisoprenoid biosynthesis. The difference between this pathway variant and the bacterial variant described in methylerythritol phosphate pathway I is the conversion of 1-hydroxy-2-methyl-2-(E)-butenyl 4-diphosphate to 2-C-methyl-D-erythritol-2,4-cyclodiphosphate. In this variant, that enzyme utilizes ferredoxin as the electron donor (EC 1.17.7.1, (E)-4-hydroxy-3-methylbut-2-enyl-diphosphate synthase (ferredoxin)), while in the other variant the enzyme utilizes flavodoxin (EC-1.17.7.b). This pathway, which is not present in humans, is involved in production of phosphate-containing antigens recognized by γ-δ T lymphocytes [PMID 11675382].
